# alpha-Linolenic acid metabolism - Candidatus Njordibacter sp. Uisw_002
KEGG pathway njo00592
Organism: Candidatus Njordibacter sp. Uisw_002 (Prokaryotes > Bacteria > other Gammaproteobacteria > Njordibacter)
Genes are placed on KEGG's reference pathway by orthology. The organism may not use every step.
Only part of this genome's gene assignments is listed here.
Class: Metabolism > Lipid metabolism

## Reactions
  3-Oxo-OPC8-CoA => OPC6-CoA. OPC6-CoA + Acetyl-CoA <=> CoA + 3-Oxo-OPC8-CoA (R07891, EC 2.3.1.16). Catalysed by acetyl-CoA acyltransferase: fadA (ABXT42_07385).
  3-Oxo-OPC6-CoA => OPC4-CoA. OPC4-CoA + Acetyl-CoA <=> CoA + 3-Oxo-OPC6-CoA (R07895, EC 2.3.1.16). Catalysed by acetyl-CoA acyltransferase: fadA.
  3-Oxo-OPC4-CoA => (+)-7-Isojasmonic acid CoA. (+)-7-Isojasmonic acid CoA + Acetyl-CoA <=> CoA + 3-Oxo-OPC4-CoA (R07899, EC 2.3.1.16). Catalysed by acetyl-CoA acyltransferase: fadA.
